CDP-diacylglycerol degradation in Neoasaia chiangmaiensis

Class: Phospholipid metabolism. Proteins placed by automatic annotation (unreviewed entries).

Sub-pathway: phosphatidate from CDP-diacylglycerol
Step 1 of 1: CDP-diacylglycerol diphosphatase (EC 3.6.1.26). Genes: A0U93_03225 (A0A1U9KMU9)
  a CDP-1,2-diacyl-sn-glycerol + H2O = a 1,2-diacyl-sn-glycero-3-phosphate + CMP + 2 H(+) [RHEA:15221]
